A KEGG organism pathway
Organism: Arthrobacter gengyunqii (Prokaryotes > Bacteria > Actinomycetota > Arthrobacter)
Derived from the reference map by orthology, which does not show that the pathway is active here.

[Reaction sequence 1 (genes listed for only part of it)]
Step 1: L-Aspartate => 4-Phospho-L-aspartate. ATP + L-Aspartate <=> ADP + 4-Phospho-L-aspartate (R00480, EC 2.7.2.4). Catalysed by aspartate kinase: MUG94_01020.
Step 2: 4-Phospho-L-aspartate => L-Aspartate 4-semialdehyde. L-Aspartate 4-semialdehyde + Orthophosphate + NADP+ <=> 4-Phospho-L-aspartate + NADPH + H+ (R02291, EC 1.2.1.11). Catalysed by aspartate-semialdehyde dehydrogenase: asd (MUG94_14000).
Step 3: L-Aspartate 4-semialdehyde <=> L-Homoserine. L-Homoserine + NAD+ <=> L-Aspartate 4-semialdehyde + NADH + H+ (R01773, EC 1.1.1.3). Catalysed by homoserine dehydrogenase: MUG94_12175. Alternatively: L-Homoserine + NADP+ <=> L-Aspartate 4-semialdehyde + NADPH + H+ (R01775, EC 1.1.1.3). Catalysed by homoserine dehydrogenase: MUG94_12175.
Step 4: L-Homoserine <=> O-Succinyl-L-homoserine. Succinyl-CoA + L-Homoserine <=> CoA + O-Succinyl-L-homoserine (R01777, EC 2.3.1.46). Catalysed by homoserine O-acetyltransferase/O-succinyltransferase: MUG94_05355.
Step 5: O-Succinyl-L-homoserine => L-Cystathionine. O-Succinyl-L-homoserine + L-Cysteine <=> L-Cystathionine + Succinate (R03260, EC 2.5.1.48). Catalysed by cystathionine gamma-synthase: MUG94_02045, MUG94_14090.
Step 6: From the product of step 3: L-Homoserine => O-Phospho-L-homoserine. ATP + L-Homoserine <=> ADP + O-Phospho-L-homoserine (R01771, EC 2.7.1.39). Catalysed by homoserine kinase: thrB (MUG94_12165).
Step 7: O-Phospho-L-homoserine => L-Cystathionine. Reaction R13363. No gene is listed for this step.
Step 8: L-Cystathionine => L-Homocysteine. L-Cystathionine + H2O <=> L-Homocysteine + Ammonia + Pyruvate (R01286, EC 4.4.1.13). Catalysed by cysteine-S-conjugate beta-lyase: MUG94_13515.
Step 9: L-Homocysteine => L-Methionine. 5-Methyltetrahydropteroyltri-L-glutamate + L-Homocysteine <=> Tetrahydropteroyltri-L-glutamate + L-Methionine (R04405, EC 2.1.1.14). Catalysed by 5-methyltetrahydropteroyltriglutamate--homocysteine methyltransferase: MUG94_08320.

[Reaction sequence 2 (genes listed for only part of it)]
Step 1: L-Methionine => S-Adenosyl-L-methionine. Orthophosphate + Diphosphate + S-Adenosyl-L-methionine <=> ATP + L-Methionine + H2O (R00177, EC 2.5.1.6). Catalysed by S-adenosylmethionine synthetase: metK (MUG94_09875).
Step 2: S-Adenosyl-L-methionine => S-Adenosyl-L-homocysteine. Reaction R04858. No gene is listed for this step.
Step 3: S-Adenosyl-L-homocysteine => L-Homocysteine. S-Adenosyl-L-homocysteine + H2O <=> Adenosine + L-Homocysteine (R00192, EC 3.13.2.1). Catalysed by adenosylhomocysteinase: ahcY (MUG94_04730).
Step 4: L-Serine + L-Homocysteine => L-Cystathionine. L-Serine + L-Homocysteine <=> L-Cystathionine + H2O (R01290, EC 4.2.1.22). Catalysed by cystathionine beta-synthase: MUG94_14095.

[Reaction sequence 3 (genes listed for only part of it)]
Step 1: L-Methionine => S-Adenosyl-L-methionine. Reaction R00177 (metK), as in step 1 of reaction sequence 2.
Step 2: S-Adenosyl-L-methionine => S-Adenosyl-L-homocysteine. Reaction R10404. No gene is listed for this step.
Step 3: S-Adenosyl-L-homocysteine => S-Ribosyl-L-homocysteine. S-Adenosyl-L-homocysteine + H2O <=> S-Ribosyl-L-homocysteine + Adenine (R00194, EC 3.2.2.9). Catalysed by adenosylhomocysteine nucleosidase: mtnN (MUG94_07845).
Step 4: S-Ribosyl-L-homocysteine => L-Homocysteine. S-Ribosyl-L-homocysteine <=> (S)-4,5-Dihydroxypentane-2,3-dione + L-Homocysteine (R01291, EC 4.4.1.21). Catalysed by S-ribosylhomocysteine lyase: MUG94_07840.
Step 5: L-Homocysteine => L-Cystathionine. Reaction R10305. No gene is listed for this step.
Step 6: L-Cystathionine <=> L-Cysteine. Reaction R01001. No gene is listed for this step.

[Further reactions]
- 5'-Methylthioadenosine => 5-Methylthio-D-ribose. 5'-Methylthioadenosine + H2O <=> Adenine + 5-Methylthio-D-ribose (R01401, EC 3.2.2.9). Catalysed by adenosylhomocysteine nucleosidase: mtnN.
- 5'-Methylthioadenosine => S-Methyl-5-thio-D-ribose 1-phosphate. 5'-Methylthioadenosine + Orthophosphate <=> Adenine + S-Methyl-5-thio-D-ribose 1-phosphate (R01402, EC 2.4.2.28). Catalysed by purine-nucleoside/S-methyl-5'-thioadenosine phosphorylase / adenosine deaminase: MUG94_06505.
- L-Serine <=> O-Acetyl-L-serine. L-Serine + Acetyl-CoA <=> O-Acetyl-L-serine + CoA (R00586, EC 2.3.1.30). Catalysed by serine O-acetyltransferase: cysE (MUG94_10960).
- Methanethiol => L-Methionine. O-Acetyl-L-homoserine + Methanethiol <=> L-Methionine + Acetate (R00651, EC 2.5.1.49). Catalysed by O-acetylhomoserine (thiol)-lyase: MUG94_00890, MUG94_05350.
- 5'-Methylthioadenosine => 5'-S-Methyl-5'-thioinosine. 5'-Methylthioadenosine + H2O <=> 5'-S-Methyl-5'-thioinosine + Ammonia (R09660, EC 3.5.4.31). Catalysed by 5-methylthioadenosine/S-adenosylhomocysteine deaminase: MUG94_11705.
- S-Inosyl-L-homocysteine => S-Adenosyl-L-homocysteine. S-Adenosyl-L-homocysteine + H2O <=> S-Inosyl-L-homocysteine + Ammonia (R00193, EC 3.5.4.28). Catalysed by 5-methylthioadenosine/S-adenosylhomocysteine deaminase: MUG94_11705.
- L-Homoserine => O-Acetyl-L-homoserine. Acetyl-CoA + L-Homoserine <=> CoA + O-Acetyl-L-homoserine (R01776, EC 2.3.1.31). Catalysed by homoserine O-acetyltransferase/O-succinyltransferase: MUG94_05355.
- O-Acetyl-L-homoserine => L-Homocysteine. O-Acetyl-L-homoserine + Hydrogen sulfide <=> L-Homocysteine + Acetate (R01287, EC 2.5.1.49). Catalysed by O-acetylhomoserine (thiol)-lyase: MUG94_00890, MUG94_05350.
- O-Acetyl-L-homoserine => L-Homocysteine. O-Acetyl-L-homoserine + Thiosulfate + Thioredoxin + H+ <=> L-Homocysteine + Sulfite + Thioredoxin disulfide + Acetate (R02026). Catalysed by cystathionine gamma-synthase: MUG94_02045, MUG94_14090; O-acetylhomoserine (thiol)-lyase: MUG94_00890, MUG94_05350.
- O-Acetyl-L-homoserine => L-Cystathionine. O-Acetyl-L-homoserine + L-Cysteine <=> L-Cystathionine + Acetate (R03217, EC 2.5.1.48). Catalysed by cystathionine gamma-synthase: MUG94_02045, MUG94_14090.
- O-Succinyl-L-homoserine => 2-Oxobutanoate. O-Succinyl-L-homoserine + H2O <=> 2-Oxobutanoate + Succinate + Ammonia (R00999, EC 2.5.1.48). Catalysed by cystathionine gamma-synthase: MUG94_02045, MUG94_14090.
- 2-Oxobutanoate <=> (S)-2-Aminobutanoate. (S)-2-Aminobutanoate + 2-Oxoglutarate <=> 2-Oxobutanoate + L-Glutamate (R10991, EC 2.6.1.42). Catalysed by branched-chain amino acid aminotransferase: MUG94_11540.
- O-Succinyl-L-homoserine => L-Homocysteine. O-Succinyl-L-homoserine + Hydrogen sulfide <=> L-Homocysteine + Succinate (R01288, EC 2.5.1.48). Catalysed by cystathionine gamma-synthase: MUG94_02045, MUG94_14090.
- L-Cysteine <=> Pyruvate. L-Cysteine + H2O <=> Hydrogen sulfide + Pyruvate + Ammonia (R00782, EC 4.4.1.13, 4.4.1.28). Catalysed by cysteine-S-conjugate beta-lyase: MUG94_13515; L-cysteine desulfidase: MUG94_02285.
- 3-Sulfino-L-alanine <=> L-Alanine + Sulfur dioxide (R00863, EC 4.1.1.12). Catalysed by aspartate 4-decarboxylase: MUG94_08410.
- 3-Sulfino-L-alanine => 3-Sulfinylpyruvate. 3-Sulfino-L-alanine + 2-Oxoglutarate <=> 3-Sulfinylpyruvate + L-Glutamate (R02619, EC 2.6.1.1). Catalysed by aspartate aminotransferase: MUG94_05715, MUG94_13905.
- Mercaptopyruvate => 3-Mercaptolactate. 3-Mercaptolactate + NAD+ <=> Mercaptopyruvate + NADH + H+ (R03104, EC 1.1.1.27). Catalysed by L-lactate dehydrogenase: MUG94_03860.
- Mercaptopyruvate => Pyruvate. Mercaptopyruvate + Thioredoxin <=> Hydrogen sulfide + Pyruvate + Thioredoxin disulfide (R03105, EC 2.8.1.2). Catalysed by thiosulfate/3-mercaptopyruvate sulfurtransferase: MUG94_07220, MUG94_12305.
- L-Cysteine <=> Mercaptopyruvate. L-Cysteine + 2-Oxoglutarate <=> Mercaptopyruvate + Glutamate (R00896, EC 2.6.1.1). Catalysed by aspartate aminotransferase: MUG94_05715, MUG94_13905.
- L-Cysteate <=> 3-Sulfopyruvate. L-Cysteate + 2-Oxoglutarate <=> 3-Sulfopyruvate + L-Glutamate (R02433, EC 2.6.1.1). Catalysed by aspartate aminotransferase: MUG94_05715, MUG94_13905.
- L-Cystine => Thiocysteine. L-Cystine + H2O <=> Pyruvate + Ammonia + Thiocysteine (R02408, EC 4.4.1.13). Catalysed by cysteine-S-conjugate beta-lyase: MUG94_13515.
- L-Serine => Dehydroalanine. L-Serine <=> Dehydroalanine + H2O (R00590, EC 4.3.1.17). Catalysed by L-serine dehydratase: MUG94_16355.
- O-Phospho-L-serine <=> 3-Phosphonooxypyruvate. O-Phospho-L-serine + 2-Oxoglutarate <=> 3-Phosphonooxypyruvate + L-Glutamate (R04173, EC 2.6.1.52). Catalysed by phosphoserine aminotransferase: serC (MUG94_02510).
- 3-Phosphonooxypyruvate <=> 3-Phospho-D-glycerate. 3-Phospho-D-glycerate + NAD+ <=> 3-Phosphonooxypyruvate + NADH + H+ (R01513, EC 1.1.1.95). Catalysed by D-3-phosphoglycerate dehydrogenase / 2-oxoglutarate reductase: serA (MUG94_11635).

[Other genes on the map]
- cysK (MUG94_10955): cysteine synthase

This pathway is Cysteine and methionine metabolism - Arthrobacter gengyunqii.
KEGG pathway ageg00270
Class: Metabolism > Amino acid metabolism

[Modules complete in this genome]
- Cysteine biosynthesis, serine => cysteine (M00021)
- Methionine biosynthesis, aspartate => homoserine => methionine (M00017)
